Pathway: Other types of O-glycan biosynthesis - Brettanomyces bruxellensis
KEGG pathway bbrx00514
Organism: Brettanomyces bruxellensis (Eukaryotes > Fungi > Ascomycetes > Pichiomycetes)
The steps and any description are KEGG's general ones. This genome's genes are matched to them by orthology.
Class: Metabolism > Glycan biosynthesis and metabolism

## Reactions
  Dolichyl phosphate D-mannose + [Protein]-L-serine <=> Dolichyl phosphate + G13027 (R07620, EC 2.4.1.109). Catalysed by dolichyl-phosphate-mannose-protein mannosyltransferase: BRETT_005260, BRETT_002001, BRETT_002127, BRETT_004490, BRETT_004953.
  GDP-D-mannose + G13027 <=> GDP + G10737 (R09300, EC 2.4.1.-). Catalysed by alpha 1,2-mannosyltransferase: BRETT_000088, BRETT_000965, BRETT_001562, BRETT_001922, BRETT_001923, BRETT_002682, BRETT_004527.
  GDP-D-mannose + G10737 <=> GDP + G10842 (R09301, EC 2.4.1.-). Catalysed by alpha 1,2-mannosyltransferase: BRETT_000088, BRETT_000965, BRETT_001562, BRETT_001922, BRETT_001923, BRETT_002682, BRETT_004527.
  GDP-D-mannose + G10842 <=> GDP + G10843 (R09302). Catalysed by alpha 1,3-mannosyltransferase: BRETT_000099.
  GDP-D-mannose + G10843 <=> GDP + G11055 (R09303, EC 2.4.1.-). Catalysed by alpha 1,3-mannosyltransferase: BRETT_000099.
